One subsystem of Roseitalea-porphyridii (paromita98/RECONSTRUCTION-OF-GENOME-SCALE-METABOLIC-MODEL), a genome-scale metabolic model of Roseitalea porphyridii: 11 reactions and 2 genes.

reaction | equation | compartment | EC | gene rule | PMID
S-Adenosyl-L-methionine:uroporphyrin-III C-methyltransferase | 2 S-Adenosyl-L-methionine + UroporphyrinogenIII ⇌ H+ + 2 S-Adenosyl-homocysteine + Precorrin 2 | cytosol | 2.1.1.107 | NZ_CP036532_1_1034524_1033187 | -
S-adenosyl-L-methionine:uroporphyrinogen-III C-methyltransferase | S-Adenosyl-L-methionine + UroporphyrinogenIII ⇌ H+ + S-Adenosyl-homocysteine + Precorrin 1 | cytosol | 2.1.1.107 | NZ_CP036532_1_1034524_1033187 | -
S-adenosyl-L-methionine:precorrin-1 C-methyltransferase | S-Adenosyl-L-methionine + Precorrin 1 ⇌ S-Adenosyl-homocysteine + Precorrin 2 | cytosol | 2.1.1.107 | NZ_CP036532_1_1034524_1033187 | -
S-adenosyl-L-methionine:cobalt-precorrin-5B (C1)-methyltransferase | S-Adenosyl-L-methionine + Cobalt-precorrin 5B ⇌ S-Adenosyl-homocysteine + Cobalt-precorrin 6 | cytosol | 2.1.1.195 | NZ_CP036532_1_2545041_2546093 | -
S-adenosyl-L-methionine:cobalt-factor-II C20-methyltransferase | S-Adenosyl-L-methionine + Cobalt-precorrin 2 ⇌ S-Adenosyl-homocysteine + Cobalt-factor III | cytosol | 2.1.1.151 | - | -
S-Adenosyl-L-methionine:uroporphyrin-III C-methyltransferase | NAD + Precorrin 2 → 2 H+ + NADH + Sirohydrochlorin | cytosol | 1.3.1.76 | NZ_CP036532_1_1034524_1033187 | -
Cobaltochelatase | Precorrin 2 + Co2+ → 3 H+ + Cobalt-precorrin 2 | cytosol | 4.99.1.3 | - | -
Cobalt-precorrin-2 C(20)-methyltransferase | S-Adenosyl-L-methionine + Cobalt-precorrin 2 → H+ + S-Adenosyl-homocysteine + Cobalt-precorrin 3 | cytosol | 2.1.1.151 | - | -
cobyrinate:L-glutamine amido-ligase (ADP-forming) | 2 H2O + 2 ATP + 2 L-Glutamine + Cobyrinate → 2 Phosphate + 2 H+ + 2 ADP + 2 L-Glutamate + Cob(II)yrinate diamide | cytosol | 6.3.5.11 | - | -
cobalt-precorrin 5A acylhydrolase | H2O + Cobalt-precorrin 5 ⇌ H+ + Acetaldehyde + Cobalt-precorrin 5B | cytosol | 3.7.1.12 | - | -
S-adenosyl-L-methionine:precorrin-7 C15-methyltransferase (C-12-decarboxylating) | S-Adenosyl-L-methionine + Cobalt-precorrin 7 → H+ + S-Adenosyl-homocysteine + Cobalt-precorrin 8 | cytosol | 2.1.1.196 | - | -

Subsystem: cob(II)yrinate a,c-diamide biosynthesis I (early cobalt insertion)